1816693.3 (emmamglass/ProbioticsAndWomensHealth): Histidine metabolism
Organism: Bacillus massiliglaciei
15 reactions and 21 genes.
The model file names no subsystems; reactions are grouped by the subsystem or pathway that their identifiers have in BiGG, VMH, KEGG or MetaCyc, so a group may be only a fragment of its pathway.
The model names genes by KEGG entries, such as pbut:DTO10_10050. These are probably homologs, not this organism's own genes.

reaction | equation | compartment | EC | gene rule | PMID
Phosphoribosyladenosine Triphosphate:Pyrophosphate Phosphoribosyltransferase | ATP + PRPP => Phosphoribosyl-ATP + PPi + H+ | cytosol | 2.4.2.17 | pbut:DTO10_10050 or bsj:UP17_23575 | -
Phosphoribosyl-Atp Pyrophosphatase | H2O + Phosphoribosyl-ATP => Phosphoribosyl-AMP + PPi + 2 H+ | cytosol | 3.6.1.31 | pbut:DTO10_10020 | -
1-(5-phospho-D-ribosyl)-AMP 1,6-hydrolase | H2O + Phosphoribosyl-AMP <=> phosphoribosylformiminoaicar-phosphate | cytosol | 3.5.4.19 | pbut:DTO10_10020 | -
1-(5-Phosphoribosyl)-5-[(5-Phosphoribosylamino)Methylideneamino]Imidazole-4-Carboxamide Ketol-Isomerase | phosphoribosylformiminoaicar-phosphate <=> phosphoribulosylformimino-AICAR-phosphate | cytosol | 5.3.1.16 | pbut:DTO10_10030 | -
GLUTAMIDOTRANS-RXN | phosphoribulosylformimino-AICAR-phosphate + L-Glutamine => L-Glutamate + H+ + D-erythro-imidazol-glycerol-phosphate + AICAR | cytosol | 2.4.2.-, 4.1.3.-, 4.3.2.10 | pasa:BAOM_4626 or pbut:DTO10_10035 | -
5-Amino-2-oxopentanoate:2-oxoglutarate aminotransferase | imidazole acetol-phosphate + L-Glutamate <=> 2-Oxoglutarate + L-histidinol-phosphate | cytosol | 2.6.1.9 | pasa:BAOM_3525 or cku:UL82_00420 | -
HISTIDPHOS-RXN | L-histidinol-phosphate + H2O => Phosphate + L-Histidinol | cytosol | 3.1.3.15 | mpg:Theba_0771 or pbut:DTO10_05280 | -
Histidinol dehydrogenase | L-Histidinol + NAD <=> NADH + H+ + L-Histidinal | cytosol | 1.1.1.23 | cdf:CD630_15820 or pasa:BAOM_4630 | -
Histidinal dehydrogenase | L-Histidinal + H2O + NAD <=> L-Histidine + NADH + 2 H+ | cytosol | 1.1.1.23 | cdf:CD630_15820 or pasa:BAOM_4630 | -
L-Histidine Ammonia-Lyase (Urocanate-Forming) | L-Histidine => Urocanate + NH3 | cytosol | 4.3.1.3 | agn:AFK25_06580 | -
4,5-Dihydro-4-oxo-5-imidazolepropanoate hydro-lyase | 4-Imidazolone-5-propanoate <=> H2O + Urocanate | cytosol | 4.2.1.49 | nmk:CHR53_11390 | -
N-Formimino-L-glutamate formiminohydrolase | L-Glutamate + Formamide => N-Formimino-L-glutamate + H2O | cytosol | 3.5.3.8 | bsj:UP17_10060 or bmur:ABE28_010600 | -
D-erythro-1-(Imidazol-4-yl)glycerol 3-phosphate hydro-lyase | D-erythro-imidazol-glycerol-phosphate => H2O + imidazole acetol-phosphate | cytosol | 4.2.1.19 | pbut:DTO10_10040 | -
4-imidazolone-5-propanoate amidohydrolase | 4-Imidazolone-5-propanoate + H2O => N-Formimino-L-glutamate | cytosol | 3.5.2.7 | sphq:BWQ93_04790 or nmk:CHR53_11395 | -
Imidazole acetaldehyde:NAD+ oxidoreductase | Imidazole acetaldehyde + H2O + NAD <=> 4-Imidazoleacetate + NADH + 2 H+ | cytosol | 1.2.1.3 | bsj:UP17_06420 or bmur:ABE28_022210 | -